Carbohydrate-active enzymes of one genome, by CAZy family (locus or protein name [GenBank protein]).
Glycoside Hydrolases (GH) in 32 proteins; GlycosylTransferases (GT) in 41 proteins; Carbohydrate Esterases (CE) in 3 proteins; Auxiliary Activitys (AA) in 2 proteins; Carbohydrate-Binding Modules (CBM) in 15 proteins

GH3
  ChrSV_3275 (LpqI) [QND90732.1]
  ChrSV_0294 [QND87753.1]
GH8
  ChrSV_2707 [QND90164.1]
GH9
  ChrSV_2464 [QND89921.1]
GH13
  ChrSV_1865 [QND89323.1]
GH15+CBM20
  ChrSV_1643 [QND89101.1]
GH18
  ChrSV_2646 [QND90103.1]
GH18+CBM12
  ChrSV_4565 [QND92021.1]
GH18+CBM5+CBM5
  ChrSV_4042 [QND91499.1]
GH20
  ChrSV_3958 [QND91415.1]
GH23
  ChrSV_3318 [QND90775.1]
  ChrSV_3499 [QND90956.1]
  ChrSV_3986 [QND91443.1]
  ChrSV_0659 [QND88118.1]
GH23+CBM50+CBM50+CBM50
  ChrSV_4371 [QND91827.1]
GH73
  ChrSV_2479 (Flgj2) [QND89936.1]
  ChrSV_2244 (Flgj1) [QND89702.1]
GH79
  ChrSV_0608 [QND88067.1]
GH102
  ChrSV_1295 [QND88753.1]
GH103
  ChrSV_3820 [QND91277.1]
GHnc
  ChrSV_3130 [QND90587.1]
  ChrSV_2404 [QND89861.1]
  ChrSV_3371 [QND90828.1]
  ChrSV_0117 [QND87576.1]
  ChrSV_0041 [QND87500.1]
  ChrSV_5177 [QND92632.1]
  ChrSV_1328 [QND88786.1]
GT2
  ChrSV_4755 [QND92210.1]
  ChrSV_2705 [QND90162.1]
  ChrSV_4433 [QND91889.1]
  ChrSV_4751 [QND92206.1]
  ChrSV_0259 [QND87718.1]
  ChrSV_1160 [QND88618.1]
  ChrSV_0292 [QND87751.1]
  ChrSV_0614 [QND88073.1]
  ChrSV_1001 [QND88460.1]
  ChrSV_0621 [QND88080.1]
  ChrSV_0845 [QND88304.1]
GT2+GT2
  ChrSV_0617 [QND88076.1]
GT2+GT4
  ChrSV_1158 [QND88616.1]
GT4
  ChrSV_4861 [QND92316.1]
  ChrSV_4752 [QND92207.1]
  ChrSV_4859 [QND92314.1]
  ChrSV_4860 [QND92315.1]
  ChrSV_0563 [QND88022.1]
  ChrSV_1000 [QND88459.1]
  ChrSV_1007 [QND88466.1]
  ChrSV_0950 [QND88409.1]
  ChrSV_1004 [QND88463.1]
GT9
  ChrSV_3256 [QND90713.1]
  ChrSV_0257 [QND87716.1]
  ChrSV_1005 [QND88464.1]
GT11
  ChrSV_4756 [QND92211.1]
  ChrSV_4750 [QND92205.1]
GT19
  ChrSV_3191 (LpxB) [QND90648.1]
GT28
  ChrSV_5134 (MurG) [QND92589.1]
GT30
  ChrSV_0256 (KdtA) [QND87715.1]
GT31
  ChrSV_0618 (fragment) [QND88077.1]
GT51
  ChrSV_2766 [QND90223.1]
  ChrSV_1017 [QND88476.1]
  ChrSV_1470 [QND88928.1]
GT83
  ChrSV_0848 [QND88307.1]
GT104
  ChrSV_4125 [QND91582.1]
GT107+GT107
  ChrSV_0612 (KpsC) [QND88071.1]
GT119
  ChrSV_5152 [QND92607.1]
  ChrSV_5135 (FtsW) [QND92590.1]
GT121
  ChrSV_1003 [QND88462.1]
CE2
  ChrSV_3892 [QND91349.1]
CE9
  ChrSV_0637 [QND88096.1]
CE11
  ChrSV_5128 [QND92583.1]
AA10
  ChrSV_1645 [QND89103.1]
AA10+CBM12
  ChrSV_0634 [QND88093.1]
CBM5+GH18
  ChrSV_5012 [QND92467.1]
  ChrSV_1844 [QND89302.1]
CBM5+GH19
  ChrSV_3533 [QND90990.1]
CBM5+GH46
  ChrSV_1105 [QND88563.1]
CBM12+GH18
  ChrSV_2293 [QND89751.1]
CBM13
  ChrSV_3632 [QND91089.1]
  ChrSV_4201 [QND91658.1]
CBM50
  ChrSV_5045 [QND92500.1]
  ChrSV_1371 [QND88829.1]
  ChrSV_1799 [QND89257.1]

This is Chromobacterium vaccinii GIMC1602:ChrSima_v.